Chondroitin sulfate biosynthesis in Daphnia longispina

Class: Glycan metabolism. Proteins placed by automatic annotation (unreviewed entries).

Member: protein xylosyltransferase (EC 2.4.2.26). Genes: EOG090X01AN (A0A4Y7M3W2)
  L-seryl-[protein] + UDP-alpha-D-xylose = 3-O-(beta-D-xylosyl)-L-seryl-[protein] + UDP + H(+) [RHEA:50192]
